EMBL GEMs Marinospirillum celere DSM 18438: Inorganic Ion Transport and Metabolism
Organism: Marinospirillum celere DSM 18438
35 reactions and 20 genes.
The model file names no subsystems; reactions are grouped by the subsystem or pathway that their identifiers have in BiGG, VMH, KEGG or MetaCyc, so a group may be only a fragment of its pathway.

- 2 Aerobactin + Reduced riboflavin => 2 Aerobactin minus Fe3 + 2 Fe2+ + 2 H+ + Riboflavin in the cytosol. Aerobactin reductase, no gene assigned.
- Aerobactin minus Fe3 [cytosol] + H+ [periplasm] => H+ [cytosol] + Aerobactin minus Fe3 [periplasm]. Aerobactin secretion (to periplasm), no gene assigned.
- Arsenate + 2 Reduced glutathione => Arsenite + Oxidized glutathione + H2O in the cytosol. Arsenate reductase (EC 1.20.4.1), encoded by WP_091959286.1.
- Calcium [cytosol] + Sodium [periplasm] <=> Sodium [cytosol] + Calcium [periplasm]. Calcium / sodium antiporter (1:1), encoded by WP_091958774.1.
- Cadmium [periplasm] => Cadmium [cytosol]. Cadmium (+2) transport in via permease (no H+), encoded by WP_091964971.1.
- H+ [cytosol] + 2 Chloride [periplasm] => 2 Chloride [cytosol] + H+ [periplasm]. Chloride transport out via proton antiport (2:1) (periplasm), no gene assigned.
- Co2+ [periplasm] => Co2+ [cytosol]. Cobalt transport in via permease (no H+), encoded by WP_091964971.1.
- 4 Cu+ + 4 H+ + O2 => 4 Cu2+ + 2 H2O in the periplasm. Cuprous Oxidase (Cu+1) (EC 1.16.3), encoded by WP_091962455.1.
- Cu2+ [periplasm] => Cu2+ [cytosol]. Copper transport in via permease (no H+), encoded by WP_091964971.1.
- ATP [cytosol] + Cu2+ [cytosol] + H2O [cytosol] => ADP [cytosol] + H+ [cytosol] + Phosphate [cytosol] + Cu2+ [periplasm]. Copper (Cu+2) ABC transporter (periplasm) (EC 3.6.3.4), encoded by WP_091962452.1.
- Reduced FMN + Methanesulfonate + O2 => Formaldehyde + FMN + H+ + H2O + Sulfite in the cytosol. FMNH2-dependent monooxygenase (methanesulfonate) (EC 1.14.14.5), no gene assigned.
- ATP [cytosol] + H2O [cytosol] + Fe2+ [periplasm] => ADP [cytosol] + Fe2+ [cytosol] + H+ [cytosol] + Phosphate [cytosol]. Iron (II) transport via ABC system (periplasm), encoded by WP_091962944.1 or WP_091964208.1.
- Fe2+ [periplasm] => Fe2+ [cytosol]. Iron (+2) transport in via permease (no H+), encoded by WP_091964971.1.
- ATP [cytosol] + H2O [cytosol] + Fe-enterobactin [periplasm] => ADP [cytosol] + Fe-enterobactin [cytosol] + H+ [cytosol] + Phosphate [cytosol]. Fe-enterobactin transport via ABC system (periplasm) (EC 3.6.3.34), no gene assigned.
- 2 Fe-enterobactin + Reduced riboflavin => 2 Enterochelin + 2 Fe2+ + 2 H+ + Riboflavin in the cytosol. Fe-enterobactin reduction (Fe(III)-unloading), no gene assigned.
- Enterochelin [periplasm] + H+ [periplasm] => H+ [cytosol] + Enterochelin [extracellular space]. Enterochelin transport (secretion periplasm), encoded by WP_091965018.1.
- 4 Fe2+ + 4 H+ + O2 => 4 Fe3+ + 2 H2O in the periplasm. Ferroxidase (EC 1.16.3.1), encoded by WP_091962455.1.
- H+ [periplasm] + Potassium [periplasm] => H+ [cytosol] + Potassium [cytosol]. Potassium transport in via proton symport (periplasm), encoded by WP_091958781.1.
- ATP [cytosol] + H2O [cytosol] + Magnesium [periplasm] => ADP [cytosol] + H+ [cytosol] + Magnesium [cytosol] + Phosphate [cytosol]. Magnesium (Mg+2) ABC transporter (ubtake, periplasm) (EC 3.6.3.2), encoded by WP_091963457.1.
- Mn2+ [periplasm] => Mn2+ [cytosol]. Manganese transport in via permease (no H+), encoded by WP_091964971.1.
- ATP [cytosol] + H2O [cytosol] + Molybdate [periplasm] => ADP [cytosol] + H+ [cytosol] + Molybdate [cytosol] + Phosphate [cytosol]. Molybdate transport via ABC system (periplasm) (EC 3.6.3.29), encoded by (WP_091961198.1 and WP_091961201.1 and WP_091961204.1) or (WP_091961198.1 and WP_091961201.1 and WP_091961204.1 and WP_091961207.1).
- Nitrous oxide [periplasm] <=> Nitrous oxide [cytosol]. Nitrious oxide transport (diffusion), spontaneous (no gene).
- Sodium [cytosol] + H+ [periplasm] => H+ [cytosol] + Sodium [periplasm]. Sodium transport out via proton antiport (cytoplasm to periplasm), encoded by WP_091963286.1.
- Ammonium [periplasm] <=> Ammonium [cytosol]. Ammonia reversible transport (periplasm), spontaneous (no gene).
- H+ [periplasm] + Nitrite [periplasm] <=> H+ [cytosol] + Nitrite [cytosol]. Nitrite transport in via proton symport, reversible (periplasm), no gene assigned.
- Nitric oxide [periplasm] <=> Nitric oxide [cytosol]. NO transport (diffusion), spontaneous (no gene).
- O2 [periplasm] <=> O2 [cytosol]. O2 transport via diffusion (periplasm), spontaneous (no gene).
- ATP [cytosol] + H2O [cytosol] + Phosphate [periplasm] => ADP [cytosol] + H+ [cytosol] + 2 Phosphate [cytosol]. Phosphate transport via ABC system (uptake, periplasm) (EC 3.6.3.27), encoded by WP_091962898.1 and WP_091962901.1 and WP_091962903.1 and WP_091963872.1.
- ATP [cytosol] + H2O [cytosol] + Salmochelin-S4-Fe-III [periplasm] => ADP [cytosol] + H+ [cytosol] + Phosphate [cytosol] + Salmochelin-S4-Fe-III [cytosol]. Salmochelin S4 Fe III transport via ABC system periplasm, no gene assigned.
- Reduced riboflavin + 2 Salmochelin-S4-Fe-III => 2 Fe2+ + 2 H+ + Riboflavin + 2 Salmochelin-S4 in the cytosol. Salmochelin S4 Fe III reduction Fe III unloading, no gene assigned.
- H+ [periplasm] + Salmochelin-S4 [periplasm] => H+ [cytosol] + Salmochelin-S4 [extracellular space]. Salmochelin S4 transport secretion periplasm, no gene assigned.
- H+ [periplasm] + Sulfate [periplasm] => H+ [cytosol] + Sulfate [cytosol]. Sulfate transport in via proton symport (periplasm to cytoplasm), encoded by WP_091962444.1.
- ATP [cytosol] + H2O [cytosol] + Sulfate [periplasm] => ADP [cytosol] + H+ [cytosol] + Phosphate [cytosol] + Sulfate [cytosol]. Sulfate transport via ABC system (periplasm) (EC 3.6.3.25), encoded by (WP_091961198.1 and WP_091961201.1 and WP_091961204.1) or (WP_091961198.1 and WP_091961201.1 and WP_091961204.1 and WP_091961207.1).
- ATP [cytosol] + H2O [cytosol] + Thiosulfate [periplasm] => ADP [cytosol] + H+ [cytosol] + Phosphate [cytosol] + Thiosulfate [cytosol]. Thiosulfate transport via ABC system (periplasm) (EC 3.6.3.25), encoded by (WP_091961198.1 and WP_091961201.1 and WP_091961204.1) or (WP_091961198.1 and WP_091961201.1 and WP_091961204.1 and WP_091961207.1).
- Zinc [periplasm] => Zinc [cytosol]. Zinc transport in via permease (no H+), encoded by WP_091964971.1.

Genes: WP_091959286.1, WP_091958774.1, WP_091964971.1, WP_091962455.1, WP_091962452.1, WP_091962944.1, WP_091964208.1, WP_091965018.1, WP_091958781.1, WP_091963457.1, WP_091961198.1, WP_091961201.1, WP_091961204.1, WP_091961207.1, WP_091963286.1, WP_091962898.1, WP_091962901.1, WP_091962903.1, WP_091963872.1, WP_091962444.1